Carbohydrate-active enzymes of one genome, by CAZy family (locus or protein name [GenBank protein]).
Glycoside Hydrolases (GH) in 38 proteins; GlycosylTransferases (GT) in 28 proteins; Carbohydrate Esterases (CE) in 3 proteins; Auxiliary Activitys (AA) in 1 proteins; Carbohydrate-Binding Modules (CBM) in 19 proteins

GH2
  DEB41_00420 [AXN12826.1]
GH3
  DEB41_11060 [AXN14825.1]
  DEB41_15250 [AXN15653.1]
GH9
  DEB41_11555 [AXN14915.1]
GH13
  DEB41_16445 [AXN15882.1]
  DEB41_14490 [AXN15508.1]
  DEB41_10170 (TreC) [AXN14655.1]
  DEB41_09230 [AXN14479.1]
  DEB41_16250 [AXN15846.1]
GH18
  DEB41_13715 [AXN15367.1]
GH18+CBM5
  DEB41_16100 [AXN15816.1]
GH19+CBM5
  DEB41_10720 [AXN14759.1]
GH20
  DEB41_04465 [AXN13584.1]
  DEB41_11565 [AXN14917.1]
GH23
  DEB41_12570 [AXN15096.1]
  DEB41_11025 [AXN14818.1]
  DEB41_10370 [AXN14693.1]
GH23+CBM50+CBM50+CBM50
  DEB41_04385 [AXN13569.1]
GH32
  DEB41_07100 [AXN14072.1]
GH36
  DEB41_08445 [AXN14326.1]
GH73
  DEB41_04580 [AXN13606.1]
GH77
  DEB41_15410 [AXN15683.1]
GH94
  DEB41_11570 [AXN14918.1]
GH102
  DEB41_04035 [AXN13503.1]
GH103
  DEB41_09285 [AXN14488.1]
GH133
  DEB41_16235 [AXN15843.1]
GHnc
  DEB41_07630 [AXN14174.1]
  DEB41_15930 [AXN15783.1]
  DEB41_05465 (MltG) [AXN13763.1]
  DEB41_09985 [AXN14620.1]
GT1
  DEB41_03255 [AXN13355.1]
GT2
  DEB41_01700 [AXN13060.1]
  DEB41_05840 [AXN13837.1]
  DEB41_01715 [AXN13063.1]
  DEB41_01880 [AXN13093.1]
  DEB41_01890 [AXN13095.1]
  DEB41_01855 [AXN13088.1]
  DEB41_10110 [AXN14644.1]
  DEB41_01895 [AXN13096.1]
GT4
  DEB41_01985 [AXN13114.1]
  DEB41_10095 [AXN14641.1]
  DEB41_01970 [AXN13111.1]
GT4+CE4
  DEB41_01760 [AXN13072.1]
GT5
  DEB41_08600 [AXN14356.1]
GT9
  DEB41_01705 [AXN13061.1]
  DEB41_01750 (WaaF) [AXN13070.1]
  DEB41_01695 [AXN13059.1]
GT19
  DEB41_04340 [AXN13561.1]
GT26
  DEB41_10070 [AXN14637.1]
GT28
  DEB41_03655 (MurG) [AXN13432.1]
GT30
  DEB41_01735 [AXN13067.1]
GT32
  DEB41_01740 [AXN13068.1]
GT35
  DEB41_15415 [AXN15684.1]
GT51
  DEB41_02475 [AXN13207.1]
  DEB41_11635 (MrcB) [AXN14931.1]
GT119
  DEB41_03650 [AXN13431.1]
  DEB41_09980 [AXN14619.1]
GT121
  DEB41_01755 [AXN13071.1]
CE9
  DEB41_09775 [AXN14579.1]
CE11
  DEB41_03680 [AXN13437.1]
AA10+CBM5
  DEB41_15140 [AXN15633.1]
CBM4+GH9
  DEB41_09605 [AXN14548.1]
CBM5
  DEB41_00085 [AXN15222.1]
CBM5+CBM73+GH18
  DEB41_09270 [AXN14485.1]
CBM5+GH18
  DEB41_13965 [AXN15412.1]
CBM34+GH13
  DEB41_17105 [AXN16010.1]
CBM41+CBM48+GH13+GH13
  DEB41_06810 (PulA) [AXN14017.1]
CBM48+GH13
  DEB41_16220 (GlgX) [AXN15840.1]
  DEB41_15405 [AXN15682.1]
CBM50
  DEB41_00735 [AXN12884.1]
  DEB41_11975 [AXN14989.1]
CBM50+CBM50+CBM50
  DEB41_13120 [AXN15191.1]
CBM69
  DEB41_17075 [AXN16004.1]
CBM73+GH18
  DEB41_01610 [AXN13044.1]

The entry described above is Vibrio anguillarum Ba35-E2-R4.